Organism: Helianthus annuus
Source: MapMan bin assignment (PLAZA 5.0)

Genes assigned to this bin (2):
- HanXRQChr10g0296081
- HanXRQChr16g0504701

MapMan bin: Protein homeostasis > autophagy > phagophore expansion > ATG8-binding cargo receptor activities > cargo receptor protein (NBR1)
Identifier: 19.3.3.1.2
Parent bin: Protein homeostasis > autophagy > phagophore expansion > ATG8-binding cargo receptor activities
